Lipid A biosynthesis in Pseudothermotoga lettingae TMO

Genome GCF_000017865.1 (Thermotogota); 1 of 9 orthologous groups present.

- LpxD, UDP-3-O-[3-hydroxymyristoyl] glucosamine N-acyltransferase (COG1044; EC 2.3.1.191): TLET_RS07825 (WP_012003556.1, 252 aa)
Not found in this genome: LpxA (COG1043), LpxC (COG0774), LpxB (COG0763), LpxK (COG1663), KdsA (COG2877), KdsB (COG1212), KdtA (COG1519), LpxP (COG1560)
